Lipoprotein biosynthesis (N-acyl transfer) in Chitinophaga eiseniae

Class: Protein modification. Proteins placed by automatic annotation (unreviewed entries).

Member: apolipoprotein N-acyltransferase (EC 2.3.1.269). Genes: lnt (SAMN04488128_102241, A0A1T4Q9Z7), lnt (HGH91_17055, A0A847SKN7)
  N-terminal S-1,2-diacyl-sn-glyceryl-L-cysteinyl-[lipoprotein] + a glycerophospholipid = N-acyl-S-1,2-diacyl-sn-glyceryl-L-cysteinyl-[lipoprotein] + a 2-acyl-sn-glycero-3-phospholipid + H(+) [RHEA:48228]
